Pyrimidine salvage in Scandinavium goeteborgense CCUG 66741

Genome GCF_003935895.2 (Gammaproteobacteria); 10 of 11 orthologous groups present.

- Cdd, Cytidine deaminase (COG0295; EC 3.5.4.5): A8O29_RS07570 (WP_110509425.1, 294 aa)
- SsnA, Cytosine deaminase (COG0402; EC 3.5.4.1): A8O29_RS02310 (WP_125355181.1, 438 aa), A8O29_RS11275 (WP_125354475.1, 442 aa), A8O29_RS11830 (WP_125352347.1, 470 aa), A8O29_RS16395 (WP_125355159.1, 452 aa)
- Upp, Uracil phosphoribosyltransferase (COG0035; EC 2.4.2.9): A8O29_RS06335 (WP_125354208.1, 208 aa)
- Udk, Uridine kinase (COG0572; EC 2.7.1.48): A8O29_RS07975 (WP_110509518.1, 213 aa)
- DeoA, Thymidine phosphorylase (COG0213; EC 2.4.2.4): A8O29_RS19635 (WP_125354033.1, 440 aa)
- NrdB, Ribonucleotide reductase beta subunit (COG0208; EC 1.17.4.1): A8O29_RS05310 (WP_125352034.1, 320 aa), A8O29_RS07245 (WP_110509313.1, 376 aa)
- NrdA, Ribonucleotide reductase alpha subunit (COG0209; EC 1.17.4.1): A8O29_RS05315 (WP_125352033.1, 714 aa), A8O29_RS07250 (WP_125353662.1, 761 aa)
- Tdk, Thymidine kinase (COG1435; EC 2.7.1.21): A8O29_RS09990 (WP_125353242.1, 208 aa)
- Udp, Uridine phosphorylase (COG2820; EC 2.4.2.3): A8O29_RS21560 (WP_125353435.1, 253 aa)
- URH1, Pyrimidine-specific ribonucleoside hydrolase (COG1957; EC 3.2.2.8): A8O29_RS19430 (WP_125354627.1, 304 aa)
Not found in this genome: PyrR (COG2065)
